Pathway: Glycine, serine and threonine metabolism - Streptomyces lincolnensis
KEGG pathway sls00260
Organism: Streptomyces lincolnensis (Prokaryotes > Bacteria > Actinomycetota > Streptomyces)
The steps and any description are KEGG's general ones. This genome's genes are matched to them by orthology.
Class: Metabolism > Amino acid metabolism

Threonine biosynthesis, aspartate => homoserine => threonine (module M00018, complete in this genome)
Step 1: L-Aspartate => 4-Phospho-L-aspartate. ATP + L-Aspartate <=> ADP + 4-Phospho-L-aspartate (R00480, EC 2.7.2.4). Catalysed by aspartate kinase: SLINC_4643, SLINC_5462.
Step 2: 4-Phospho-L-aspartate => L-Aspartate 4-semialdehyde. L-Aspartate 4-semialdehyde + Orthophosphate + NADP+ <=> 4-Phospho-L-aspartate + NADPH + H+ (R02291, EC 1.2.1.11). Catalysed by aspartate-semialdehyde dehydrogenase: SLINC_3064, SLINC_4645.
Step 3: L-Aspartate 4-semialdehyde <=> L-Homoserine. L-Homoserine + NAD+ <=> L-Aspartate 4-semialdehyde + NADH + H+ (R01773, EC 1.1.1.3). Catalysed by homoserine dehydrogenase: SLINC_5744. Alternatively: L-Homoserine + NADP+ <=> L-Aspartate 4-semialdehyde + NADPH + H+ (R01775, EC 1.1.1.3). Catalysed by homoserine dehydrogenase: SLINC_5744.
Step 4: L-Homoserine => O-Phospho-L-homoserine. ATP + L-Homoserine <=> ADP + O-Phospho-L-homoserine (R01771, EC 2.7.1.39). Catalysed by homoserine kinase: SLINC_5746.
Step 5: O-Phospho-L-homoserine => L-Threonine. O-Phospho-L-homoserine + H2O <=> L-Threonine + Orthophosphate (R01466, EC 4.2.3.1). Catalysed by threonine synthase: SLINC_3861, SLINC_5745.

Ectoine biosynthesis, aspartate => ectoine (module M00033, complete in this genome)
Step 1: L-Aspartate => 4-Phospho-L-aspartate. Reaction R00480 (SLINC_4643, SLINC_5462), as in step 1 of module M00018.
Step 2: 4-Phospho-L-aspartate => L-Aspartate 4-semialdehyde. Reaction R02291 (SLINC_3064, SLINC_4645), as in step 2 of module M00018.
Step 3: L-Aspartate 4-semialdehyde => L-2,4-Diaminobutanoate. L-Glutamate + L-Aspartate 4-semialdehyde <=> 2-Oxoglutarate + L-2,4-Diaminobutanoate (R06977, EC 2.6.1.76). Catalysed by diaminobutyrate-2-oxoglutarate transaminase: SLINC_2133, SLINC_6209.
Step 4: L-2,4-Diaminobutanoate => N(gamma)-Acetyldiaminobutyrate. L-2,4-Diaminobutanoate + Acetyl-CoA <=> N(gamma)-Acetyldiaminobutyrate + CoA (R06978, EC 2.3.1.178). Catalysed by L-2,4-diaminobutyric acid acetyltransferase: SLINC_2132.
Step 5: N(gamma)-Acetyldiaminobutyrate => Ectoine. N(gamma)-Acetyldiaminobutyrate <=> H2O + Ectoine (R06979, EC 4.2.1.108). Catalysed by L-ectoine synthase: SLINC_2134.

Serine biosynthesis, glycerate-3P => serine (module M00020, complete in this genome)
Step 1: 3-Phospho-D-glycerate <=> 3-Phosphonooxypyruvate. 3-Phospho-D-glycerate + NAD+ <=> 3-Phosphonooxypyruvate + NADH + H+ (R01513, EC 1.1.1.95). Catalysed by D-3-phosphoglycerate dehydrogenase / 2-oxoglutarate reductase: SLINC_3048, SLINC_5945, SLINC_7491.
Step 2: 3-Phosphonooxypyruvate <=> O-Phospho-L-serine. O-Phospho-L-serine + 2-Oxoglutarate <=> 3-Phosphonooxypyruvate + L-Glutamate (R04173, EC 2.6.1.52). Catalysed by phosphoserine aminotransferase: SLINC_3796.
Step 3: O-Phospho-L-serine => L-Serine. O-Phospho-L-serine + H2O <=> L-Serine + Orthophosphate (R00582, EC 3.1.3.3). Catalysed by phosphoserine phosphatase: SLINC_1067, SLINC_2071, SLINC_4233.

Betaine biosynthesis, choline => betaine (module M00555, complete in this genome)
Step 1: Choline => Betaine aldehyde. Choline + Acceptor <=> Betaine aldehyde + Reduced acceptor (R01025, EC 1.1.99.1). Catalysed by choline dehydrogenase: SLINC_8164.
Step 2: Betaine aldehyde => Betaine. Betaine aldehyde + NAD+ + H2O <=> Betaine + NADH + 2 H+ (R02565, EC 1.2.1.8). Catalysed by betaine-aldehyde dehydrogenase: SLINC_5200, SLINC_6076, SLINC_6088, SLINC_8165. Alternatively: Betaine aldehyde + NADP+ + H2O <=> Betaine + NADPH + 2 H+ (R02566, EC 1.2.1.8). Catalysed by betaine-aldehyde dehydrogenase: SLINC_5200, SLINC_6076, SLINC_6088, SLINC_8165.

Glycine cleavage system (module M00621, complete in this genome)
Step 1: Glycine + Lipoylprotein <=> [Protein]-S8-aminomethyldihydrolipoyllysine + CO2 (R03425, EC 1.4.4.2). Catalysed by glycine cleavage system P protein (glycine dehydrogenase): SLINC_1559.
Step 2: [Protein]-S8-aminomethyldihydrolipoyllysine + Tetrahydrofolate <=> Dihydrolipoylprotein + 5,10-Methylenetetrahydrofolate + Ammonia (R04125, EC 2.1.2.10). Catalysed by glycine cleavage system T protein (aminomethyltransferase): SLINC_5903.
Step 3: Dihydrolipoylprotein => Lipoylprotein. Dihydrolipoylprotein + NAD+ <=> Lipoylprotein + NADH + H+ (R03815, EC 1.8.1.4). Catalysed by dihydrolipoyl dehydrogenase: SLINC_0022, SLINC_0678, SLINC_2514.
Step 4: From the substrate of step 2: Glycine + Tetrahydrofolate => Ammonia + 5,10-Methylenetetrahydrofolate. Glycine + Tetrahydrofolate + NAD+ <=> 5,10-Methylenetetrahydrofolate + Ammonia + CO2 + NADH + H+ (R01221, EC 1.4.1.27). Catalysed by glycine cleavage system P protein (glycine dehydrogenase): SLINC_1559; dihydrolipoyl dehydrogenase: SLINC_0022, SLINC_0678, SLINC_2514; glycine cleavage system T protein (aminomethyltransferase): SLINC_5903; glycine cleavage system H protein: SLINC_5902.

Cysteine biosynthesis, homocysteine + serine => cysteine (module M00338, complete in this genome)
Step 1: L-Serine + L-Homocysteine => L-Cystathionine. L-Serine + L-Homocysteine <=> L-Cystathionine + H2O (R01290, EC 4.2.1.22). Catalysed by cystathionine beta-synthase: SLINC_3503.
Step 2: L-Cystathionine <=> L-Cysteine. L-Cystathionine + H2O <=> L-Cysteine + Ammonia + 2-Oxobutanoate (R01001, EC 4.4.1.1). Catalysed by cystathionine gamma-lyase: SLINC_4229.

Betaine degradation, bacteria, betaine => pyruvate (module M00975, partly present)
Step 1: Betaine => N,N-Dimethylglycine. Reaction R13016. No gene is listed for this step.
Step 2: N,N-Dimethylglycine => Sarcosine. N,N-Dimethylglycine + Tetrahydrofolate + Oxygen <=> Sarcosine + 5,10-Methylenetetrahydrofolate + Hydrogen peroxide (R01564, EC 1.5.3.10). Catalysed by dimethylglycine oxidase: SLINC_8171.
Step 3: Sarcosine => Glycine. Sarcosine + H2O + Oxygen <=> Glycine + Formaldehyde + Hydrogen peroxide (R00610, EC 1.5.3.1). Catalysed by sarcosine oxidase: SLINC_0795, SLINC_0888, SLINC_1421, SLINC_8242; sarcosine oxidase, subunit alpha: SLINC_8174; sarcosine oxidase, subunit beta: SLINC_8173; sarcosine oxidase, subunit gamma: SLINC_8175. Alternatively: Sarcosine + Tetrahydrofolate + Oxygen <=> Glycine + 5,10-Methylenetetrahydrofolate + Hydrogen peroxide (R12967, EC 1.5.3.24). Catalysed by sarcosine oxidase, subunit alpha: SLINC_8174; sarcosine oxidase, subunit beta: SLINC_8173; sarcosine oxidase, subunit gamma: SLINC_8175.
Step 4: Glycine <=> L-Serine. 5,10-Methylenetetrahydrofolate + Glycine + H2O <=> Tetrahydrofolate + L-Serine (R00945, EC 2.1.2.1). Catalysed by glycine hydroxymethyltransferase: SLINC_5211, SLINC_5755, SLINC_5901, SLINC_8176.
Step 5: L-Serine => Pyruvate. L-Serine <=> Pyruvate + Ammonia (R00220, EC 4.3.1.17, 4.3.1.19). Catalysed by L-serine dehydratase: SLINC_5900; threonine dehydratase: SLINC_0480, SLINC_5343.

Further reactions
- L-2,4-Diaminobutanoate => 1,3-Diaminopropane. L-2,4-Diaminobutanoate <=> 1,3-Diaminopropane + CO2 (R07650, EC 4.1.1.86). Catalysed by L-2,4-diaminobutyrate decarboxylase: SLINC_2334.
- Ectoine => 5-Hydroxyectoine. Ectoine + 2-Oxoglutarate + Oxygen <=> 5-Hydroxyectoine + Succinate + CO2 (R08050, EC 1.14.11.55). Catalysed by ectoine hydroxylase: SLINC_2135.
- L-Threonine <=> Glycine. L-Threonine <=> Glycine + Acetaldehyde (R00751, EC 4.1.2.48). Catalysed by threonine aldolase: SLINC_1164.
- Glycine => Glyoxylate. Glycine + H2O + Oxygen <=> Glyoxylate + Ammonia + Hydrogen peroxide (R00366, EC 1.4.3.3). Catalysed by D-amino-acid oxidase: SLINC_7174.
- Glycine <=> L-2-Amino-3-oxobutanoic acid. Acetyl-CoA + Glycine <=> CoA + L-2-Amino-3-oxobutanoic acid (R00371, EC 2.3.1.29). Catalysed by glycine C-acetyltransferase: SLINC_7225.
- Aminoacetone => Methylglyoxal. Aminoacetone + H2O + Oxygen <=> Methylglyoxal + Ammonia + Hydrogen peroxide (R02529, EC 1.4.3.21). Catalysed by primary-amine oxidase: SLINC_6562.
- Glycine => Guanidinoacetate. L-Arginine + Glycine <=> L-Ornithine + Guanidinoacetate (R00565, EC 2.1.4.1). Catalysed by glycine amidinotransferase: SLINC_3009.
- Glycine => 5-Aminolevulinate. Succinyl-CoA + Glycine <=> 5-Aminolevulinate + CoA + CO2 (R00830, EC 2.3.1.37). Catalysed by 5-aminolevulinate synthase: SLINC_6346.
- Glycine <=> L-Allothreonine. L-Allothreonine <=> Glycine + Acetaldehyde (R06171, EC 4.1.2.48). Catalysed by threonine aldolase: SLINC_1164.
- Glycine => N,N-Dimethylglycine. 2 S-Adenosyl-L-methionine + Glycine <=> 2 S-Adenosyl-L-homocysteine + N,N-Dimethylglycine (R10060, EC 2.1.1.156). Catalysed by glycine/sarcosine N-methyltransferase: SLINC_0113.
- L-Threonine => 2-Oxobutanoate. L-Threonine <=> 2-Oxobutanoate + Ammonia (R00996, EC 4.3.1.19). Catalysed by threonine dehydratase: SLINC_0480, SLINC_5343.
- L-Threonine => L-2-Amino-3-oxobutanoic acid. L-Threonine + NAD+ <=> L-2-Amino-3-oxobutanoic acid + NADH + H+ (R01465, EC 1.1.1.103). Catalysed by threonine 3-dehydrogenase: SLINC_0049, SLINC_7224.
- L-Serine => L-Cysteine. L-Serine + Hydrogen sulfide <=> L-Cysteine + H2O (R00891, EC 4.2.1.22). Catalysed by cystathionine beta-synthase: SLINC_3503.
- L-Serine => Phosphatidylserine. CDP-diacylglycerol + L-Serine <=> CMP + Phosphatidylserine (R01800, EC 2.7.8.8). Catalysed by CDP-diacylglycerol---serine O-phosphatidyltransferase: SLINC_6866.
- L-Serine => L-Tryptophan. L-Serine + Indoleglycerol phosphate <=> L-Tryptophan + D-Glyceraldehyde 3-phosphate + H2O (R02722, EC 4.2.1.20). Catalysed by tryptophan synthase alpha chain: SLINC_2365; tryptophan synthase beta chain: SLINC_2366.
- D-Glycerate => 2-Phospho-D-glycerate. D-Glycerate + ATP <=> 2-Phospho-D-glycerate + ADP (R08572, EC 2.7.1.165). Catalysed by glycerate 2-kinase: SLINC_2476, SLINC_6858.
- 2-Phospho-D-glycerate <=> 3-Phospho-D-glycerate (R01518, EC 5.4.2.11). Catalysed by 2,3-bisphosphoglycerate-dependent phosphoglycerate mutase: SLINC_3911.

Modules complete in this genome
- Serine biosynthesis, glycerate-3P => serine (M00020)
- Ectoine biosynthesis, aspartate => ectoine (M00033)
- Cysteine biosynthesis, homocysteine + serine => cysteine (M00338)
- Threonine biosynthesis, aspartate => homoserine => threonine (M00018)
- Betaine biosynthesis, choline => betaine (M00555)
- Glycine cleavage system (M00621)
